One subsystem of AGORA2 Actinomyces viscosus C505, a genome-scale metabolic model of Actinomyces viscosus C505, version 2.01: 12 reactions and 7 genes.

reaction | equation | compartment | EC | gene rule | PMID
dCTP aminohydrolase (dUMP-forming) | dCTP + 2 H2O => dUMP + Ammonium + Diphosphate | cytosol | - | g.2332.peg.916 or g.2332.peg.1047 | -
5-Nucleotidase (dUMP) | dUMP + H2O => Deoxyuridine + phosphate | cytosol | 3.1.3.5, 3.1.3.89 | g.2332.peg.2496 | -
Dihydropyrimidinase (5, 6-Dihydrouracil) | 5,6-dihydrouracil + H2O => N-carbamoyl-beta-alaninate + H+ | cytosol | 3.5.2.2 | g.2332.peg.2298 | -
Dihydropyrimidinase (Dihydrothymine) | 5,6-dihydrothymine + H2O => 3-Ureidoisobutyrate + H+ | cytosol | 3.5.2.2 | g.2332.peg.2298 | -
DUTP Diphosphatase | dUTP + H2O => dUMP + H+ + Diphosphate | cytosol | 3.6.1.-, 3.6.1.23, 3.6.1.9 | g.2332.peg.1196 | -
5-Nucleotidase (UMP) | H2O + UMP => phosphate + Uridine | cytosol | 3.1.3.5 | g.2332.peg.2496 | -
5-Nucleotidase (dCMP) | dCMP + H2O => Deoxycytidine + phosphate | cytosol | 3.1.3.5, 3.1.3.89 | g.2332.peg.2496 | -
Deoxycytidine Deaminase | Deoxycytidine + H2O + H+ => Deoxyuridine + Ammonium | cytosol | 3.5.4.5 | (g.2332.peg.916 or g.2332.peg.1047) or g.2332.peg.1396 | -
5-Nucleotidase (CMP) | CMP + H2O => Cytidine + phosphate | cytosol | 3.1.3.5, 3.1.3.91 | g.2332.peg.2496 | -
Cytidine Deaminase | Cytidine + H2O + H+ => Ammonium + Uridine | cytosol | 3.5.4.5 | (g.2332.peg.916 or g.2332.peg.1047) or g.2332.peg.1396 | -
5-Nucleotidase (dTMP) | dTMP + H2O => phosphate + Thymidine | cytosol | 3.1.3.35, 3.1.3.5, 3.1.3.89 | g.2332.peg.2496 | -
Thymidine Phosphorylase | phosphate + Thymidine <=> 2-Deoxy-D-ribose 1-phosphate + Thymine | cytosol | 2.4.2.2, 2.4.2.4 | g.2332.peg.1743 | -

Genes: g.2332.peg.916, g.2332.peg.1047, g.2332.peg.1396, g.2332.peg.2298, g.2332.peg.1196, g.2332.peg.2496, g.2332.peg.1743

Subsystem: Pyrimidine catabolism